PHAs Metabolism in Vibrio natriegens NBRC 15636 = ATCC 14048 = DSM 759
Subsystem of Vibrio-natriegens-ATCC_14048-LB (27410/27410-2020-group-project-group-7_vibrio-natriegens), a genome-scale metabolic model of Vibrio natriegens NBRC 15636 = ATCC 14048 = DSM 759. It holds 14 reactions and 2 genes.
The model file names no subsystems; reactions are grouped by the subsystem or pathway that their identifiers have in BiGG, VMH, KEGG or MetaCyc, so a group may be only a fragment of its pathway.

1. DPHAPC100
   CoA + C10:0-Medium-chain length Polyhydroxyalkanoate. → (R)-Hydroxydecanoyl-CoA + Medium-chain length Polyhydroxyalkanoate growing.  (cytosol)
   Genes: WP_020333499.1

2. PHAPC100
   (R)-Hydroxydecanoyl-CoA + Medium-chain length Polyhydroxyalkanoate growing. → CoA + C10:0-Medium-chain length Polyhydroxyalkanoate.  (cytosol)
   Genes: WP_014233788.1

3. PHAPC120
   (R)-3-Hydroxydodecanoyl-CoA + Medium-chain length Polyhydroxyalkanoate growing. → CoA + C12:0-Medium-chain length Polyhydroxyalkanoate.  (cytosol)
   Genes: WP_014233788.1

4. DPHAPC120
   CoA + C12:0-Medium-chain length Polyhydroxyalkanoate. → (R)-3-Hydroxydodecanoyl-CoA + Medium-chain length Polyhydroxyalkanoate growing.  (cytosol)
   Genes: WP_020333499.1

5. PHAPC121
   (R)-Hydroxydodecanoyl-5-en-CoA + Medium-chain length Polyhydroxyalkanoate growing. → CoA + C12:1-Medium-chain length Polyhydroxyalkanoate.  (cytosol)
   Genes: WP_014233788.1

6. DPHAPC121
   CoA + C12:1-Medium-chain length Polyhydroxyalkanoate. → (R)-Hydroxydodecanoyl-5-en-CoA + Medium-chain length Polyhydroxyalkanoate growing.  (cytosol)
   Genes: WP_020333499.1

7. PHAPC140
   (R)-3-hydroxytetradecanoyl-coa + Medium-chain length Polyhydroxyalkanoate growing. → CoA + C14:0-Medium-chain length Polyhydroxyalkanoate.  (cytosol)
   Genes: WP_014233788.1

8. DPHAPC140
   CoA + C14:0-Medium-chain length Polyhydroxyalkanoate. → (R)-3-hydroxytetradecanoyl-coa + Medium-chain length Polyhydroxyalkanoate growing.  (cytosol)
   Genes: WP_020333499.1

9. PHAPC141
   (R)-3-hydroxy-cis-myristol-7-eoyl-CoA + Medium-chain length Polyhydroxyalkanoate growing. → CoA + C14:1-Medium-chain length Polyhydroxyalkanoate.  (cytosol)
   Genes: WP_014233788.1

10. DPHAPC141
   CoA + C14:1-Medium-chain length Polyhydroxyalkanoate. → (R)-3-hydroxy-cis-myristol-7-eoyl-CoA + Medium-chain length Polyhydroxyalkanoate growing.  (cytosol)
   Genes: WP_020333499.1

11. PHAPC60
   (R)-Hydroxyhexanoyl-CoA + Medium-chain length Polyhydroxyalkanoate growing. → CoA + C6:0-Medium-chain length Polyhydroxyalkanoate  (cytosol)
   Genes: WP_014233788.1

12. DPHAPC60
   CoA + C6:0-Medium-chain length Polyhydroxyalkanoate → (R)-Hydroxyhexanoyl-CoA + Medium-chain length Polyhydroxyalkanoate growing.  (cytosol)
   Genes: WP_020333499.1

13. PHAPC80
   (R)-Hydroxyoctanoyl-CoA + Medium-chain length Polyhydroxyalkanoate growing. → CoA + C8:0-Medium-chain length Polyhydroxyalkanoate.  (cytosol)
   Genes: WP_014233788.1

14. DPHAPC80
   CoA + C8:0-Medium-chain length Polyhydroxyalkanoate. → (R)-Hydroxyoctanoyl-CoA + Medium-chain length Polyhydroxyalkanoate growing.  (cytosol)
   Genes: WP_020333499.1

Genes: WP_020333499.1, WP_014233788.1